Cellulose degradation in Kockovaella imperatae

Class: Glycan metabolism. Proteins placed by automatic annotation (unreviewed entries).

Other members. Genes: BD324DRAFT_592911 (A0A1Y1UB89), BD324DRAFT_620718 (A0A1Y1UK13)
